A KEGG organism pathway
Organism: Desulfovibrio fairfieldensis (Prokaryotes > Bacteria > Thermodesulfobacteriota > Desulfovibrio)
Projected from a reference pathway through KEGG orthologs, so not all of it need apply to this organism.

[Reactions]
- L-Glutamate => L-Glutamyl 5-phosphate. ATP + L-Glutamate <=> ADP + L-Glutamyl 5-phosphate (R00239, EC 2.7.2.11). Catalysed by glutamate 5-kinase: AXF13_14880.
- L-Glutamyl 5-phosphate => L-Glutamate 5-semialdehyde. L-Glutamate 5-semialdehyde + Orthophosphate + NADP+ <=> L-Glutamyl 5-phosphate + NADPH + H+ (R03313, EC 1.2.1.41). Catalysed by glutamate-5-semialdehyde dehydrogenase: AXF13_00950.

Name of this pathway: Carbapenem biosynthesis - Desulfovibrio fairfieldensis
KEGG pathway dfi00332
Class: Metabolism > Biosynthesis of other secondary metabolites
